Fatty acid beta-oxidation in Sandarakinorhabdus cyanobacteriorum

Class: Lipid metabolism. Proteins placed by automatic annotation (unreviewed entries).

Member: 3-hydroxyacyl-CoA dehydrogenase (EC 1.1.1.35). Genes: CHU93_11205 (A0A255YCW1), CHU93_09615 (A0A255YGB4)
  a (3S)-3-hydroxyacyl-CoA + NAD(+) = a 3-oxoacyl-CoA + NADH + H(+) [RHEA:22432]
Other members. Genes: CHU93_12685 (A0A255YA10)
